Putative Transporters in Mycobacterium shinjukuense CCUG 53584
Subsystem of EMBL GEMs Mycobacterium shinjukuense CCUG 53584, a genome-scale metabolic model of Mycobacterium shinjukuense CCUG 53584. It holds 3 reactions.
The model file names no subsystems; reactions are grouped by the subsystem or pathway that their identifiers have in BiGG, VMH, KEGG or MetaCyc, so a group may be only a fragment of its pathway.

1. Cyanate transport via proton symport
   Cyanate [extracellular space] + H+ [extracellular space] → Cyanate [cytosol] + H+ [cytosol]

2. 3-hydroxycinnamic acid transport via proton symport, reversible
   3-hydroxycinnamic acid [extracellular space] + H+ [extracellular space] ⇌ 3-hydroxycinnamic acid [cytosol] + H+ [cytosol]

3. 3-(3-hydroxyphenyl)propionate transport via proton symport, reversible
   3-(3-hydroxy-phenyl)propionate [extracellular space] + H+ [extracellular space] ⇌ 3-(3-hydroxy-phenyl)propionate [cytosol] + H+ [cytosol]